# Bacterial chemotaxis - Burkholderia orbicola
KEGG pathway bcm02030
Organism: Burkholderia orbicola (Prokaryotes > Bacteria > Betaproteobacteria > Burkholderia)
Projected from a reference pathway through KEGG orthologs, so not all of it need apply to this organism.
Class: Cellular Processes > Cell motility

Chemotaxis is the process by which cells sense chemical gradients in their environment and then move towards more favorable conditions. In chemotaxis, events at the receptors control autophosphorylation of the CheA histidine kinase, and the phosphohistidine is the substrate for the response regulator CheY, which catalyzes the transfer of the phosphoryl group to a conserved aspartate. The resulting CheY-P can interact with the switch mechanism in the motor. This interaction causes a change in behavior, such as in direction or speed of rotation of flagella.

Interactions and regulation (reference wiring, genes placed by orthology):
Key: -> activation, -| inhibition, => induced expression, =| repressed expression, --- binding, -+- dissociation, ..> indirect effect, -/- lost interaction, ... state change.
Bcenmc03_0238 [cheA]/Bcenmc03_3455 [cheA] -> Bcenmc03_0237 [cheY]/Bcenmc03_0244 [cheY]/Bcenmc03_3451 [cheY]; Bcenmc03_0243 [cheB]/Bcenmc03_1302 [cheBR] (phosphorylation)
Bcenmc03_0243 [cheB]/Bcenmc03_1302 [cheBR] -> Bcenmc03_1423 [mcp] group (Bcenmc03_1423 [mcp], Bcenmc03_2845 [mcp], Bcenmc03_3221 [mcp], Bcenmc03_3751 [mcp], Bcenmc03_3785 [mcp], Bcenmc03_5149 [mcp], Bcenmc03_5460 [mcp], Bcenmc03_5865 [mcp], Bcenmc03_5980 [mcp], Bcenmc03_6278 [mcp], Bcenmc03_6304 [mcp], Bcenmc03_6305 [mcp], Bcenmc03_0240 [tsr], Bcenmc03_1588 [tsr], Bcenmc03_4771 [tsr], Bcenmc03_5635 [tsr], Bcenmc03_6534 [tsr]); Bcenmc03_4906 [aer]/Bcenmc03_4907 [aer] (demethylation, inhibition)
Bcenmc03_4906 [aer]/Bcenmc03_4907 [aer] -> the complex of Bcenmc03_0239 [cheW] + Bcenmc03_0238 [cheA]/Bcenmc03_3455 [cheA]
Bcenmc03_1423 [mcp] group -> the complex of Bcenmc03_0239 [cheW] + Bcenmc03_0238 [cheA]/Bcenmc03_3455 [cheA]
Bcenmc03_0237 [cheY]/Bcenmc03_0244 [cheY]/Bcenmc03_3451 [cheY] ..> the complex of Bcenmc03_0058 [fliN]/Bcenmc03_4649 [fliN] + Bcenmc03_0059 [fliM]/Bcenmc03_4650 [fliM] + Bcenmc03_3084 [fliG]/Bcenmc03_4656 [fliG]
Bcenmc03_0237 [cheY]/Bcenmc03_0244 [cheY]/Bcenmc03_3451 [cheY] -+- Bcenmc03_4550 [cheC]
Bcenmc03_4550 [cheC] --- Bcenmc03_0242 [cheD]
Bcenmc03_0242 [cheD] -> Bcenmc03_1423 [mcp] group; Bcenmc03_4906 [aer]/Bcenmc03_4907 [aer]
the complex of Bcenmc03_0058 [fliN]/Bcenmc03_4649 [fliN] + Bcenmc03_0059 [fliM]/Bcenmc03_4650 [fliM] + Bcenmc03_3084 [fliG]/Bcenmc03_4656 [fliG] ..> the complex of Bcenmc03_0235 [motA]/Bcenmc03_3787 [motA]/Bcenmc03_4665 [motA] + Bcenmc03_0236 [motB]/Bcenmc03_3786 [motB]/Bcenmc03_4666 [motB]
Bcenmc03_0241 [cheR]/Bcenmc03_1302 [cheBR] -> Bcenmc03_1423 [mcp] group; Bcenmc03_4906 [aer]/Bcenmc03_4907 [aer] (methylation, inhibition)
Bcenmc03_0245 [cheZ] -| Bcenmc03_0237 [cheY]/Bcenmc03_0244 [cheY]/Bcenmc03_3451 [cheY] (dephosphorylation)
Bcenmc03_0058 [fliN]/Bcenmc03_4649 [fliN] -| Bcenmc03_0237 [cheY]/Bcenmc03_0244 [cheY]/Bcenmc03_3451 [cheY] (dephosphorylation)
D-Ribose -> Bcenmc03_1517 [rbsB] group (Bcenmc03_1517 [rbsB], Bcenmc03_1583 [rbsB], Bcenmc03_5247 [rbsB], Bcenmc03_5463 [rbsB], Bcenmc03_6313 [rbsB])
Dipeptide -> Bcenmc03_2938 [dppA]/Bcenmc03_3064 [dppA]/Bcenmc03_3508 [dppA]
Serine -> Bcenmc03_0240 [tsr] group (Bcenmc03_0240 [tsr], Bcenmc03_1588 [tsr], Bcenmc03_4771 [tsr], Bcenmc03_5635 [tsr], Bcenmc03_6534 [tsr])
Bcenmc03_0240 [tsr] group -> the complex of Bcenmc03_0239 [cheW] + Bcenmc03_0238 [cheA]/Bcenmc03_3455 [cheA]

Genes:
Bcenmc03_0058: flagellar motor switch protein FliN [K02417]
Bcenmc03_0059: flagellar motor switch protein FliM [K02416]
Bcenmc03_0235: flagellar motor protein MotA [K02556]
Bcenmc03_0236: OmpA/MotB domain protein [K02557]
Bcenmc03_0237: response regulator receiver protein [K03413]
Bcenmc03_0238: CheA signal transduction histidine kinase [K03407; EC 2.7.13.3]
Bcenmc03_0239: CheW protein [K03408]
Bcenmc03_0240: methyl-accepting chemotaxis sensory transducer [K05874]
Bcenmc03_0241: MCP methyltransferase, CheR-type [K00575; EC 2.1.1.80]
Bcenmc03_0242: CheD [K03411; EC 3.5.1.44]
Bcenmc03_0243: response regulator receiver modulated CheB methylesterase [K03412; EC 3.1.1.61, 3.5.1.44]
Bcenmc03_0244: response regulator receiver protein [K03413]
Bcenmc03_0245: chemotaxis phosphatase, CheZ [K03414]
Bcenmc03_1302: signal transduction histidine kinase with CheB and CheR activity [K13924; EC 2.1.1.80, 3.1.1.61]
Bcenmc03_1423: methyl-accepting chemotaxis sensory transducer [K03406]
Bcenmc03_1517: periplasmic binding protein/LacI transcriptional regulator [K10439]
Bcenmc03_1583: periplasmic binding protein/LacI transcriptional regulator [K10439]
Bcenmc03_1588: methyl-accepting chemotaxis sensory transducer [K05874]
Bcenmc03_2845: methyl-accepting chemotaxis sensory transducer [K03406]
Bcenmc03_2938: extracellular solute-binding protein family 5 [K12368]
Bcenmc03_3064: extracellular solute-binding protein family 5 [K12368]
Bcenmc03_3084: flagellar motor switch protein FliG [K02410]
Bcenmc03_3221: methyl-accepting chemotaxis sensory transducer [K03406]
Bcenmc03_3451: response regulator receiver protein [K03413]
Bcenmc03_3455: putative CheA signal transduction histidine kinase [K03407; EC 2.7.13.3]
Bcenmc03_3508: extracellular solute-binding protein family 5 [K12368]
Bcenmc03_3751: methyl-accepting chemotaxis sensory transducer [K03406]
Bcenmc03_3785: methyl-accepting chemotaxis sensory transducer [K03406]
Bcenmc03_3786: OmpA/MotB domain protein [K02557]
Bcenmc03_3787: MotA/TolQ/ExbB proton channel [K02556]
Bcenmc03_4550: CheC, inhibitor of MCP methylation [K03410]
Bcenmc03_4649: flagellar motor switch protein FliN [K02417]
Bcenmc03_4650: surface presentation of antigens (SPOA) protein [K02416]
Bcenmc03_4656: flagellar motor switch protein FliG [K02410]
Bcenmc03_4665: MotA/TolQ/ExbB proton channel [K02556]
Bcenmc03_4666: OmpA/MotB domain protein [K02557]
Bcenmc03_4771: methyl-accepting chemotaxis sensory transducer [K05874]
Bcenmc03_4906: methyl-accepting chemotaxis sensory transducer with Pas/Pac sensor [K03776]
Bcenmc03_4907: methyl-accepting chemotaxis sensory transducer with Pas/Pac sensor [K03776]
Bcenmc03_5149: methyl-accepting chemotaxis sensory transducer [K03406]
Bcenmc03_5247: periplasmic binding protein/LacI transcriptional regulator [K10439]
Bcenmc03_5460: methyl-accepting chemotaxis sensory transducer [K03406]
Bcenmc03_5463: periplasmic binding protein/LacI transcriptional regulator [K10439]
Bcenmc03_5635: methyl-accepting chemotaxis sensory transducer [K05874]
Bcenmc03_5865: methyl-accepting chemotaxis sensory transducer [K03406]
Bcenmc03_5980: methyl-accepting chemotaxis sensory transducer with Cache sensor [K03406]
Bcenmc03_6278: methyl-accepting chemotaxis sensory transducer [K03406]
Bcenmc03_6304: methyl-accepting chemotaxis sensory transducer with Cache sensor [K03406]
Bcenmc03_6305: methyl-accepting chemotaxis sensory transducer [K03406]
Bcenmc03_6313: periplasmic binding protein/LacI transcriptional regulator [K10439]
Bcenmc03_6534: methyl-accepting chemotaxis sensory transducer [K05874]

Compounds on the reference map, across all species:
L-Aspartate; Dipeptide; D-Ribose; D-Galactose; Maltose; Serine

Related pathways:
Flagellar assembly
